Organism: Lactococcus fujiensis JCM 16395. Proteins placed by automatic annotation (unreviewed entries).

Sub-pathway: UDP-N-acetyl-alpha-D-glucosamine from N-acetyl-alpha-D-glucosamine 1-phosphate
Step 1 of 1: UDP-N-acetylglucosamine diphosphorylase (EC 2.7.7.23); glucosamine-1-phosphate N-acetyltransferase (EC 2.3.1.157). Genes: glmU (RT41_GL001359, A0A2A5RMF5)
  N-acetyl-alpha-D-glucosamine 1-phosphate + UTP + H(+) = UDP-N-acetyl-alpha-D-glucosamine + diphosphate [RHEA:13509]
  alpha-D-glucosamine 1-phosphate + acetyl-CoA = N-acetyl-alpha-D-glucosamine 1-phosphate + CoA + H(+) [RHEA:13725]

Pathway: UDP-N-acetyl-alpha-D-glucosamine biosynthesis (nucleotide-sugar biosynthesis) in Lactococcus fujiensis JCM 16395.
